Organism: Sphingopyxis witflariensis. Proteins placed by automatic annotation (unreviewed entries).

Member: preQ1 synthase (EC 1.7.1.13). Genes: queF (CDQ91_15975, A0A246JNI8)
  7-aminomethyl-7-carbaguanine + 2 NADP(+) = 7-cyano-7-carbaguanine + 2 NADPH + 3 H(+) [RHEA:13409]
Member: tRNA-guanosine(34) preQ1 transglycosylase (EC 2.4.2.29). Genes: tgt (CDQ91_14245, A0A2D0AMW0)
  7-aminomethyl-7-carbaguanine + guanosine(34) in tRNA = 7-aminomethyl-7-carbaguanosine(34) in tRNA + guanine [RHEA:24104]
Member: S-adenosylmethionine:tRNA ribosyltransferase-isomerase (EC 2.4.99.17). Genes: queA (CDQ91_09445, A0A246JXN3)
  7-aminomethyl-7-carbaguanosine(34) in tRNA + S-adenosyl-L-methionine = epoxyqueuosine(34) in tRNA + adenine + L-methionine + 2 H(+) [RHEA:32155]
Member: epoxyqueuosine reductase (EC 1.17.99.6). Genes: queG (CDQ91_15240, A0A2D0AMR3)
  epoxyqueuosine(34) in tRNA + AH2 = queuosine(34) in tRNA + A + H2O [RHEA:32159]

Pathway: tRNA-queuosine biosynthesis (trna modification) in Sphingopyxis witflariensis.
